Pathway: Biosynthesis of type II polyketide products - Streptomyces microflavus
KEGG pathway sfi01057
Organism: Streptomyces microflavus (Prokaryotes > Bacteria > Actinomycetota > Streptomyces)
The steps and any description are KEGG's general ones. This genome's genes are matched to them by orthology.
Class: Metabolism > Metabolism of terpenoids and polyketides

Reactions:
* Tetracycline => Chlortetracycline. Tetracycline + FADH2 + Cl- + Oxygen + H+ <=> Chlortetracycline + FAD + 2 H2O (R11478, EC 1.14.19.49). Catalysed by tetracycline 7-halogenase / FADH2 O2-dependent halogenase: SFUL_3996.
* Tetrangomycin <=> Rabelomycin (R06656). Catalysed by bifunctional oxygenase/reductase: SFUL_4007.
* Rabelomycin <=> 11-Deoxylandomycinone (R09346). Catalysed by bifunctional oxygenase/reductase: SFUL_4007.
* 7,9,12-Decaketide intermediate 3 <=> UWM6 (R09340). Catalysed by cyclase: SFUL_4001.
* UWM6 <=> Rabelomycin (R09341). Catalysed by bifunctional hydroxylase/dehydrase: SFUL_4000.
* 2,3-Dehydro-UWM6 <=> Dehydrorabelomycin (R09343). Catalysed by bifunctional hydroxylase/dehydrase: SFUL_4000.
